Glutathione biosynthesis in Fuscovulum blasticum DSM 2131

Class: Sulfur metabolism. Proteins placed by automatic annotation (unreviewed entries).

Sub-pathway: glutathione from L-cysteine and L-glutamate
Step 2 of 2: glutathione synthase (EC 6.3.2.3). Genes: gshB (C5F44_04695, A0A2T4JCP9)
  gamma-L-glutamyl-L-cysteine + glycine + ATP = glutathione + ADP + phosphate + H(+) [RHEA:13557]
